Valine, leucine and isoleucine biosynthesis - Variovorax boronicumulans
KEGG pathway vbo00290
Organism: Variovorax boronicumulans (Prokaryotes > Bacteria > Betaproteobacteria > Variovorax)
Genes are placed on KEGG's reference pathway by orthology. The organism may not use every step.
Class: Metabolism > Amino acid metabolism

Valine/isoleucine biosynthesis, pyruvate => valine / 2-oxobutanoate => isoleucine (module M00019, complete in this genome):
1) Pyruvate => (S)-2-Acetolactate. (S)-2-Acetolactate + CO2 <=> 2 Pyruvate (R00226, EC 2.2.1.6). Catalysed by acetolactate synthase I/II/III large subunit: CKY39_01780, CKY39_14765, ilvB (CKY39_19105), ilvB (CKY39_20785), CKY39_22375; acetolactate synthase I/III small subunit: CKY39_19100.
2) (S)-2-Acetolactate <=> 3-Hydroxy-3-methyl-2-oxobutanoic acid (R05071, EC 1.1.1.86). Catalysed by ketol-acid reductoisomerase: CKY39_19095.
3) 3-Hydroxy-3-methyl-2-oxobutanoic acid <=> (R)-2,3-Dihydroxy-3-methylbutanoate. (R)-2,3-Dihydroxy-3-methylbutanoate + NADP+ <=> 3-Hydroxy-3-methyl-2-oxobutanoic acid + NADPH + H+ (R04440, EC 1.1.1.86). Catalysed by ketol-acid reductoisomerase: CKY39_19095.
- Alternative to steps 2-3: (S)-2-Acetolactate => (R)-2,3-Dihydroxy-3-methylbutanoate. (R)-2,3-Dihydroxy-3-methylbutanoate + NADP+ <=> (S)-2-Acetolactate + NADPH + H+ (R04439, EC 1.1.1.86). Catalysed by ketol-acid reductoisomerase: CKY39_19095.
4) (R)-2,3-Dihydroxy-3-methylbutanoate => 3-Methyl-2-oxobutanoic acid. (R)-2,3-Dihydroxy-3-methylbutanoate <=> 3-Methyl-2-oxobutanoic acid + H2O (R04441, EC 4.2.1.9). Catalysed by dihydroxy-acid dehydratase: CKY39_01435, ilvD (CKY39_15705).
5) 3-Methyl-2-oxobutanoic acid => L-Valine. L-Valine + 2-Oxoglutarate <=> 3-Methyl-2-oxobutanoic acid + L-Glutamate (R01214, EC 2.6.1.42). Catalysed by branched-chain amino acid aminotransferase: CKY39_01545.
6) New starting compound: 2-Oxobutanoate => (S)-2-Aceto-2-hydroxybutanoate. Pyruvate + 2-Oxobutanoate <=> (S)-2-Aceto-2-hydroxybutanoate + CO2 (R08648, EC 2.2.1.6). Catalysed by acetolactate synthase I/II/III large subunit: CKY39_01780, CKY39_14765, ilvB, CKY39_22375; acetolactate synthase I/III small subunit: CKY39_19100.
7) (S)-2-Aceto-2-hydroxybutanoate <=> (R)-3-Hydroxy-3-methyl-2-oxopentanoate (R05069, EC 1.1.1.86). Catalysed by ketol-acid reductoisomerase: CKY39_19095.
8) (R)-3-Hydroxy-3-methyl-2-oxopentanoate <=> (R)-2,3-Dihydroxy-3-methylpentanoate. (R)-2,3-Dihydroxy-3-methylpentanoate + NADP+ <=> (R)-3-Hydroxy-3-methyl-2-oxopentanoate + NADPH + H+ (R05068, EC 1.1.1.86). Catalysed by ketol-acid reductoisomerase: CKY39_19095.
9) (R)-2,3-Dihydroxy-3-methylpentanoate => (S)-3-Methyl-2-oxopentanoic acid. (R)-2,3-Dihydroxy-3-methylpentanoate <=> (S)-3-Methyl-2-oxopentanoic acid + H2O (R05070, EC 4.2.1.9). Catalysed by dihydroxy-acid dehydratase: CKY39_01435, ilvD.
10) (S)-3-Methyl-2-oxopentanoic acid => L-Isoleucine. L-Isoleucine + 2-Oxoglutarate <=> (S)-3-Methyl-2-oxopentanoic acid + L-Glutamate (R02199, EC 2.6.1.42). Catalysed by branched-chain amino acid aminotransferase: CKY39_01545.

Leucine biosynthesis, 2-oxoisovalerate => 2-oxoisocaproate (module M00432, complete in this genome):
1) 3-Methyl-2-oxobutanoic acid + Acetyl-CoA => alpha-Isopropylmalate. alpha-Isopropylmalate + CoA <=> Acetyl-CoA + 3-Methyl-2-oxobutanoic acid + H2O (R01213, EC 2.3.3.13). Catalysed by 2-isopropylmalate synthase: leuA (CKY39_19085).
2) alpha-Isopropylmalate <=> (2R,3S)-3-Isopropylmalate. alpha-Isopropylmalate <=> 2-Isopropylmaleate + H2O (R03968, EC 4.2.1.33). Catalysed by 3-isopropylmalate/(R)-2-methylmalate dehydratase large subunit: leuC (CKY39_25635); 3-isopropylmalate/(R)-2-methylmalate dehydratase small subunit: leuD (CKY39_25640). Then: (2R,3S)-3-Isopropylmalate <=> 2-Isopropylmaleate + H2O (R04001, EC 4.2.1.33). Catalysed by 3-isopropylmalate/(R)-2-methylmalate dehydratase large subunit: leuC; 3-isopropylmalate/(R)-2-methylmalate dehydratase small subunit: leuD.
3) (2R,3S)-3-Isopropylmalate => 4-Methyl-2-oxopentanoate. (2R,3S)-3-Isopropylmalate + NAD+ <=> (2S)-2-Isopropyl-3-oxosuccinate + NADH + H+ (R04426, EC 1.1.1.85). Catalysed by 3-isopropylmalate dehydrogenase: leuB (CKY39_25645). Then: 4-Methyl-2-oxopentanoate + CO2 <=> (2S)-2-Isopropyl-3-oxosuccinate (R01652). Non-enzymatic.

Isoleucine biosynthesis, pyruvate => 2-oxobutanoate (module M00535, partly present):
1) Pyruvate => (R)-2-Methylmalate. Reaction R07399. No gene is listed for this step.
2) (R)-2-Methylmalate => 2-Methylmaleate. (R)-2-Methylmalate <=> 2-Methylmaleate + H2O (R03896, EC 4.2.1.35). Catalysed by 3-isopropylmalate/(R)-2-methylmalate dehydratase large subunit: leuC; 3-isopropylmalate/(R)-2-methylmalate dehydratase small subunit: leuD.
3) 2-Methylmaleate => D-erythro-3-Methylmalate. 2-Methylmaleate + H2O <=> D-erythro-3-Methylmalate (R03898, EC 4.2.1.35). Catalysed by 3-isopropylmalate/(R)-2-methylmalate dehydratase large subunit: leuC; 3-isopropylmalate/(R)-2-methylmalate dehydratase small subunit: leuD.
4) D-erythro-3-Methylmalate => 2-Oxobutanoate. 2-Oxobutanoate + CO2 + NADH + H+ <=> D-erythro-3-Methylmalate + NAD+ (R00994, EC 1.1.1.85). Catalysed by 3-isopropylmalate dehydrogenase: leuB.

Further reactions:
- L-Threonine => 2-Oxobutanoate. L-Threonine <=> 2-Oxobutanoate + Ammonia (R00996, EC 4.3.1.19). Catalysed by threonine dehydratase: CKY39_00950, CKY39_03680, ilvA (CKY39_05445), CKY39_07770.
- 3-Methyl-2-oxobutanoic acid <=> L-Valine. L-Valine + Pyruvate <=> 3-Methyl-2-oxobutanoic acid + L-Alanine (R01215, EC 2.6.1.66). Catalysed by alanine-synthesizing transaminase: CKY39_12695.
- L-Leucine <=> 4-Methyl-2-oxopentanoate. L-Leucine + 2-Oxoglutarate <=> 4-Methyl-2-oxopentanoate + L-Glutamate (R01090, EC 2.6.1.42). Catalysed by branched-chain amino acid aminotransferase: CKY39_01545.

Compounds on the reference map, across all species:
Pyruvate; Acetyl-CoA; 2-Oxobutanoate; L-Leucine; 3-Methyl-2-oxobutanoic acid; L-Valine; L-Threonine; 4-Methyl-2-oxopentanoate; L-Isoleucine; (S)-3-Methyl-2-oxopentanoic acid; 2-Methylmaleate; alpha-Isopropylmalate; (R)-2-Methylmalate; 2-Isopropylmaleate; 3-Hydroxy-3-methyl-2-oxobutanoic acid; (2S)-2-Isopropyl-3-oxosuccinate; (R)-2,3-Dihydroxy-3-methylbutanoate; (2R,3S)-3-Isopropylmalate; (S)-2-Aceto-2-hydroxybutanoate; (R)-2,3-Dihydroxy-3-methylpentanoate; (S)-2-Acetolactate; D-erythro-3-Methylmalate; (R)-3-Hydroxy-3-methyl-2-oxopentanoate

Modules complete in this genome:
- Valine/isoleucine biosynthesis, pyruvate => valine / 2-oxobutanoate => isoleucine (M00019)
- Isoleucine biosynthesis, threonine => 2-oxobutanoate => isoleucine (M00570)
- Leucine biosynthesis, 2-oxoisovalerate => 2-oxoisocaproate (M00432)

Related pathways:
- Glycine, serine and threonine metabolism; Valine, leucine and isoleucine degradation; Pyruvate metabolism
